One subsystem of Gut microbiome atlas model msp_1718, a genome-scale metabolic model of unclassified Blautia (metagenomic species pangenome msp_1718): 3 reactions.
The model file names no subsystems; reactions are grouped by the subsystem or pathway that their identifiers have in BiGG, VMH, KEGG or MetaCyc, so a group may be only a fragment of its pathway.

reaction | equation | compartment | EC | gene rule | PMID
Benzoyl phosphate phosphohydrolase | H2O + Benzoyl phosphate -> Phosphate + 2 H+ + Benzoate | cytosol | 3.6.1.7 | - | -
Nitrile aminohydrolase | 2 H2O + Cyanobenzene <-> NH3 + Benzoate | cytosol | 3.5.5.1 | - | -
4-Nitrophenyl phosphate phosphohydrolase | H2O + 4-Nitrophenyl phosphate -> Phosphate + H+ + PNP | cytosol | 3.1.3.1, 3.1.3.2, 3.1.3.41 | - | -

Subsystem: Aminobenzoate degradation